Proteasomal Pup-dependent pathway in Saccharomonospora piscinae

Class: Protein degradation. Proteins placed by automatic annotation (unreviewed entries).

Other members. Genes: pup (B1813_01885, A0A1V9ACJ7), prcA (B1813_01875, A0A1V9ACM8), prcB (B1813_01880, A0A1V9ACP1), pafA (B1813_01860, A0A1V9ACT2)
